5-methoxycarbonylmethyl-2-thiouridine-tRNA biosynthesis in Xiphorhynchus elegans

Class: tRNA modification. Proteins placed by automatic annotation (unreviewed entries).

Other members. Genes: Elp6 (XIPELE_R05122, A0A7L3NWY0), Elp4 (XIPELE_R02441, A0A7L3P4Y4), Urm1 (XIPELE_R04169, A0A7L3PDD4), Elp2 (XIPELE_R10999, A0A7L3PU14), Elp1 (XIPELE_R12790, A0A7L3PVS0)
